CDP-diacylglycerol biosynthesis in Ruegeria marisrubri

Class: Phospholipid metabolism. Proteins placed by automatic annotation (unreviewed entries).

Sub-pathway: CDP-diacylglycerol from sn-glycerol 3-phosphate
Step 1 of 3: glycerol-3-phosphate 1-O-acyltransferase (EC 2.3.1.15). Genes: AVO45_14375 (A0A0X3TKN1)
  sn-glycerol 3-phosphate + an acyl-CoA = a 1-acyl-sn-glycero-3-phosphate + CoA [RHEA:15325]
Step 3 of 3: phosphatidate cytidylyltransferase (EC 2.7.7.41). Genes: AVO45_02560 (A0A101CYZ5)
  a 1,2-diacyl-sn-glycero-3-phosphate + CTP + H(+) = a CDP-1,2-diacyl-sn-glycerol + diphosphate [RHEA:16229]
